One subsystem of KBase model GCF_000762265.1, a genome-scale metabolic model of Methanobacterium formicicum: 32 reactions and 5 genes.
The model file names no subsystems; reactions are grouped by the subsystem or pathway that their identifiers have in BiGG, VMH, KEGG or MetaCyc, so a group may be only a fragment of its pathway.

reaction | equation | compartment | EC | gene rule | PMID
CDP-diacylglycerol synthetase (n-C14:1) | CTP + 1,2-ditetradec-7-enoyl-sn-glycerol 3-phosphate <-> PPi + H+ + CDP-1,2-ditetradec-7-enoylglycerol | cytosol | 2.7.7.41 | BRM9_RS07595 | -
Phosphatidylglycerol synthase (n-C14:1) | Glycerol-3-phosphate + CDP-1,2-ditetradec-7-enoylglycerol <-> CMP + Phosphatidylglycerophosphate ditetradec-7-enoyl | cytosol | 2.7.8.5 | BRM9_RS10170 and pgsA | -
Phosphatidylserine syntase (n-C14:1) | L-Serine + CDP-1,2-ditetradec-7-enoylglycerol -> CMP + 2 H+ + phosphatidylserine ditetradec-7-enoyl | cytosol | 2.7.8.8 | BRM9_RS10550 | -
Phosphatidylserine decarboxylase (n-C14:1) | 2 H+ + phosphatidylserine ditetradec-7-enoyl <-> CO2 + phosphatidylethanolamine ditetradec-7-enoyl | cytosol | 4.1.1.65 | BRM9_RS10555 | -
CDP-diacylglycerol synthetase (n-C18:0) | CTP + 1,2-dioctadecanoyl-sn-glycerol 3-phosphate <-> PPi + H+ + CDP-1,2-dioctadecanoylglycerol | cytosol | 2.7.7.41 | BRM9_RS07595 | -
Phosphatidylserine syntase (n-C18:0) | L-Serine + CDP-1,2-dioctadecanoylglycerol -> CMP + 2 H+ + phosphatidylserine dioctadecanoyl | cytosol | 2.7.8.8 | BRM9_RS10550 | -
Phosphatidylserine decarboxylase (n-C18:0) | 2 H+ + phosphatidylserine dioctadecanoyl <-> CO2 + phosphatidylethanolamine dioctadecanoyl | cytosol | 4.1.1.65 | BRM9_RS10555 | -
Phosphatidylglycerol synthase (n-C18:0) | Glycerol-3-phosphate + CDP-1,2-dioctadecanoylglycerol <-> CMP + Phosphatidylglycerophosphate dioctadecanoyl | cytosol | 2.7.8.5 | BRM9_RS10170 and pgsA | -
CDP-diacylglycerol synthetase (n-C12:0) | CTP + 1,2-didodecanoyl-sn-glycerol 3-phosphate <-> PPi + H+ + CDP-1,2-didodecanoylglycerol | cytosol | 2.7.7.41 | BRM9_RS07595 | -
Phosphatidylserine syntase (n-C12:0) | L-Serine + CDP-1,2-didodecanoylglycerol -> CMP + 2 H+ + phosphatidylserine didodecanoyl | cytosol | 2.7.8.8 | BRM9_RS10550 | -
Phosphatidylserine decarboxylase (n-C12:0) | 2 H+ + phosphatidylserine didodecanoyl <-> CO2 + phosphatidylethanolamine didodecanoyl | cytosol | 4.1.1.65 | BRM9_RS10555 | -
Phosphatidylglycerol synthase (n-C12:0) | Glycerol-3-phosphate + CDP-1,2-didodecanoylglycerol <-> CMP + Phosphatidylglycerophosphate didodecanoyl | cytosol | 2.7.8.5 | BRM9_RS10170 and pgsA | -
CDP-diacylglycerol synthetase (n-C16:1) | CTP + 1,2-dihexadec-9-enoyl-sn-glycerol 3-phosphate <-> PPi + H+ + CDP-1,2-dihexadec-9-enoylglycerol | cytosol | 2.7.7.41 | BRM9_RS07595 | -
Phosphatidylserine syntase (n-C16:1) | L-Serine + CDP-1,2-dihexadec-9-enoylglycerol -> CMP + 2 H+ + phosphatidylserine dihexadec-9-enoyl | cytosol | 2.7.8.8 | BRM9_RS10550 | -
Phosphatidylserine decarboxylase (n-C16:1) | 2 H+ + phosphatidylserine dihexadec-9-enoyl <-> CO2 + phosphatidylethanolamine dihexadec-9enoyl | cytosol | 4.1.1.65 | BRM9_RS10555 | -
Phosphatidylglycerol synthase (n-C16:1) | Glycerol-3-phosphate + CDP-1,2-dihexadec-9-enoylglycerol <-> CMP + Phosphatidylglycerophosphate dihexadec-9-enoyl | cytosol | 2.7.8.5 | BRM9_RS10170 and pgsA | -
CDP-diacylglycerol synthetase (n-C18:1) | CTP + 1,2-dioctadec-11-enoyl-sn-glycerol 3-phosphate <-> PPi + H+ + CDP-1,2-dioctadec-11-enoylglycerol | cytosol | 2.7.7.41 | BRM9_RS07595 | -
Phosphatidylglycerol synthase (n-C18:1) | Glycerol-3-phosphate + CDP-1,2-dioctadec-11-enoylglycerol <-> CMP + Phosphatidylglycerophosphate dioctadec-11-enoyl | cytosol | 2.7.8.5 | BRM9_RS10170 and pgsA | -
Phosphatidylserine syntase (n-C18:1) | L-Serine + CDP-1,2-dioctadec-11-enoylglycerol -> CMP + 2 H+ + phosphatidylserine dioctadec-11-enoyl | cytosol | 2.7.8.8 | BRM9_RS10550 | -
Phosphatidylserine decarboxylase (n-C18:1) | 2 H+ + phosphatidylserine dioctadec-11-enoyl <-> CO2 + phosphatidylethanolamine dioctadec-11-enoyl | cytosol | 4.1.1.65 | BRM9_RS10555 | -
CDP-diacylglycerol synthetase (n-C16:0) | CTP + 1,2-dihexadecanoyl-sn-glycerol 3-phosphate <-> PPi + H+ + CDP-1,2-dihexadecanoylglycerol | cytosol | 2.7.7.41 | BRM9_RS07595 | -
Phosphatidylglycerol synthase (n-C16:0) | Glycerol-3-phosphate + CDP-1,2-dihexadecanoylglycerol <-> CMP + Phosphatidylglycerophosphate dihexadecanoyl | cytosol | 2.7.8.5 | BRM9_RS10170 and pgsA | -
Phosphatidylserine syntase (n-C16:0) | L-Serine + CDP-1,2-dihexadecanoylglycerol -> CMP + 2 H+ + phosphatidylserine dihexadecanoyl | cytosol | 2.7.8.8 | BRM9_RS10550 | -
Phosphatidylserine decarboxylase (n-C16:0) | 2 H+ + phosphatidylserine dihexadecanoyl <-> CO2 + phosphatidylethanolamine dihexadecanoyl | cytosol | 4.1.1.65 | BRM9_RS10555 | -
CDP-diacylglycerol synthetase (n-C14:0) | CTP + 1,2-ditetradecanoyl-sn-glycerol 3-phosphate <-> PPi + H+ + CDP-1,2-ditetradecanoylglycerol | cytosol | 2.7.7.41 | BRM9_RS07595 | -
Phosphatidylserine syntase (n-C14:0) | L-Serine + CDP-1,2-ditetradecanoylglycerol -> CMP + 2 H+ + phosphatidylserine ditetradecanoyl | cytosol | 2.7.8.8 | BRM9_RS10550 | -
Phosphatidylserine decarboxylase (n-C14:0) | 2 H+ + phosphatidylserine ditetradecanoyl <-> CO2 + phosphatidylethanolamine ditetradecanoyl | cytosol | 4.1.1.65 | BRM9_RS10555 | -
Phosphatidylglycerol synthase (n-C14:0) | Glycerol-3-phosphate + CDP-1,2-ditetradecanoylglycerol <-> CMP + Phosphatidylglycerophosphate ditetradecanoyl | cytosol | 2.7.8.5 | BRM9_RS10170 and pgsA | -
sn-Glycerol-3-phosphate:NAD+ 2-oxidoreductase | NADH + H+ + Glycerone-phosphate -> NAD + Glycerol-3-phosphate | cytosol | 1.1.1.8, 1.1.1.94 | - | -
Glycerophosphodiester phosphodiesterase (Glycerophosphoglycerol) | H+ + Glycerol-3-phosphate + Glycerol -> H2O + Glycerophosphoglycerol | cytosol | 3.1.4.46 | - | -
Lysophospholipase L2 (2-acylglycerophosphoglycerol, n-C18:0) | H+ + ocdca + Glycerophosphoglycerol -> H2O + 2-Acyl-sn-glycero-3-phosphoglycerol octadecanoyl | cytosol | 3.1.1.5 | - | -
Phospholipase A1 (phosphatidylglycerol, n-C18:0) (periplasm) | H+ + ocdca + 2-Acyl-sn-glycero-3-phosphoglycerol octadecanoyl -> H2O + Phosphatidylglycerol dioctadecanoyl | cytosol | 3.1.1.32 | - | -

Subsystem: Glycerophospholipid metabolism